Pyrimidine metabolism in Kluyveromyces marxianus
Subsystem of Kluyveromyces_marxianus (Yeast-Species-GEMs, models), a genome-scale metabolic model of Kluyveromyces marxianus. It holds 57 reactions and 31 genes.

reaction | equation | compartment | EC | gene rule | PMID
ATPase, cytosolic | ATP [cytoplasm] + H2O [cytoplasm] => ADP [cytoplasm] + H+ [extracellular] + phosphate [cytoplasm] | several | 3.6.1.5, 3.6.3.6 | YND1 | -
carbamoyl-phosphate synthase (glutamine-hydrolysing) | 2 ATP + bicarbonate + H2O + L-glutamine => 2 ADP + carbamoyl phosphate + 2 H+ + L-glutamate + phosphate | cytoplasm | 2.1.3.2, 6.3.5.5 | URA2 and CPA2 and CPA1 | -
aspartate carbamoyltransferase | carbamoyl phosphate + L-aspartate => H+ + N-carbamoyl-L-aspartate + phosphate | cytoplasm | 2.1.3.2, 6.3.5.5 | URA2 | -
dihydroorotase | (S)-dihydroorotate + H2O <=> H+ + N-carbamoyl-L-aspartate | cytoplasm | 3.5.2.3 | URA4 | -
cytidine deaminase | cytidine + H+ + H2O => ammonium + uridine | cytoplasm | 3.5.4.5 | CDD1 | -
uridine kinase (ATP:uridine) | ATP + uridine => ADP + H+ + UMP | cytoplasm | 2.7.1.48 | DAS2 or URK1 | -
UMP kinase | ATP + UMP => ADP + UDP | cytoplasm | 2.7.4.14 | URA6 | -
uridine kinase (GTP:uridine) | GTP + uridine => GDP + H+ + UMP | cytoplasm | 2.7.1.48 | DAS2 or URK1 | -
uridine hydrolase | H2O + uridine => D-ribose + uracil | cytoplasm | 3.2.2.3 | URH1 | -
uracil phosphoribosyltransferase | PRPP + uracil => diphosphate + UMP | cytoplasm | 2.4.2.9 | FUR1 | -
cytidine kinase (GTP) | cytidine + GTP => CMP + GDP + H+ | cytoplasm | 2.7.1.48 | URK1 | -
cytosine deaminase | cytosine + H+ + H2O => ammonium + uracil | cytoplasm | 3.5.4.1 | FCY1 | -
dCMP deaminase | dCMP + H+ + H2O <=> ammonium + dUMP | cytoplasm | 3.5.4.12 | DCD1 | -
thymidylate synthase | 5,10-methylenetetrahydrofolate + dUMP => dihydrofolic acid + dTMP | cytoplasm | 2.1.1.45 | CDC21 | -
dTMP kinase | ATP + dTMP => ADP + dTDP | cytoplasm | 2.7.4.9 | CDC8 | -
nucleoside diphosphate kinase | ATP + dTDP => ADP + dTTP | cytoplasm | 2.7.4.6 | YNK1 | -
uridylate kinase (dUMP) | ATP + dUMP => ADP + dUDP | cytoplasm | 2.7.4.14 | URA6 | -
nucleoside diphosphate kinase | ATP + dUDP <=> ADP + dUTP | cytoplasm | 2.7.4.6 | YNK1 | -
dUTP diphosphatase | dUTP + H2O => diphosphate + dUMP + H+ | cytoplasm | 3.6.1.23 | HAM1 | -
deoxycytidine deaminase | deoxycytidine + H+ + H2O => 2'-deoxyuridine + ammonium | cytoplasm | 3.5.4.5 | CDD1 | -
dihydoorotic acid dehydrogenase | (S)-dihydroorotate + fumarate => orotate + succinate | cytoplasm | 1.3.98.1 | URA1 | -
orotate phosphoribosyltransferase | diphosphate + orotidine 5'-(dihydrogen phosphate) <=> orotate + PRPP | cytoplasm | 2.4.2.10 | URA5 or URA10 | -
L-allo-threonine dehydrogenase | L-allothreonine + NADP(+) <=> H+ + L-2-amino-3-oxobutanoate + NADPH | cytoplasm | 1.1.1.381 | YMR226C | -
L-serine dehydrogenase | L-serine + NADP(+) => H+ + L-alpha-formylglycine + NADPH | cytoplasm | 1.1.1.381 | YMR226C | -
nucleoside diphosphatase | ADP + H2O => AMP + H+ + phosphate | cytoplasm | 3.6.1.5 | YND1 | -
nucleoside diphosphatase | GDP + H2O => GMP + H+ + phosphate | cytoplasm | 3.6.1.5 | YND1 | -
nucleoside diphosphatase | H2O + UDP => H+ + phosphate + UMP | cytoplasm | 3.6.1.5 | YND1 | -
nucleoside diphosphate kinase | ATP + GDP => ADP + GTP | cytoplasm | 2.7.4.6 | YNK1 | -
nucleoside diphosphate kinase | ATP + dIDP <=> ADP + dITP | cytoplasm | 2.7.4.6 | YNK1 | -
nucleoside triphosphatase | GTP + H2O => GDP + H+ + phosphate | cytoplasm | 3.6.1.5 | FUN12 or DNM1 or YND1 | -
nucleoside-diphosphate kinase (ATP:UDP) | ATP + UDP => ADP + UTP | cytoplasm | 2.7.4.6 | YNK1 | -
CTP synthase (glutamine) | ATP + H2O + L-glutamine + UTP => ADP + CTP + 2 H+ + L-glutamate + phosphate | cytoplasm | 6.3.4.2 | URA7 or URA8 | -
nucleoside triphosphatase | CTP + H2O => CDP + H+ + phosphate | cytoplasm | 3.6.1.5 | YND1 | -
nucleoside diphosphatase | CDP + H2O => CMP + H+ + phosphate | cytoplasm | 3.6.1.5 | YND1 | -
nucleoside diphosphate kinase | ATP + CDP => ADP + CTP | cytoplasm | 2.7.4.6 | YNK1 | -
ribonucleotide reductase | CDP + TRX1 => dCDP + H2O + TRX1 disulphide | cytoplasm | 1.17.4.1 | RNR1 or RNR3 or RNR2 | -
nucleoside diphosphate kinase | ATP + dCDP => ADP + dCTP | cytoplasm | 2.7.4.6 | YNK1 | -
dCTP deaminase | dCTP + H+ + H2O => ammonium + dUTP | cytoplasm | 3.5.4.12 | DCD1 | -
CTP synthase (NH3) | ammonium + ATP + UTP => ADP + CTP + 2 H+ + phosphate | cytoplasm | 6.3.4.2 | URA7 or URA8 | -
nucleoside triphosphatase | H2O + UTP => H+ + phosphate + UDP | cytoplasm | 3.6.1.5 | YND1 | -
orotidine-5'-phosphate decarboxylase | H+ + orotidine 5'-(dihydrogen phosphate) => carbon dioxide + UMP | cytoplasm | 4.1.1.23 | URA3 | -
purine-nucleoside phosphorylase | nicotinamide ribose + phosphate => alpha-D-ribose 1-phosphate(2-) + H+ + nicotinamide | cytoplasm | 2.4.2.1, 2.4.2.28, 3.2.2.3 | URH1 and MEU1 and PNP1 | -
guanosine phosphorylase | guanosine + phosphate <=> alpha-D-ribose 1-phosphate(2-) + guanine | cytoplasm | 2.4.2.1 | PNP1 | -
inosine phosphorylase | inosine + phosphate <=> alpha-D-ribose 1-phosphate(2-) + hypoxanthine | cytoplasm | 2.4.2.1 | PNP1 | -
guanosine phosphorylase | guanosine + phosphate <=> alpha-D-ribose 1-phosphate(2-) + guanine | mitochondrion | 2.4.2.1 | PNP1 | -
ribonucleotide reductase | ADP + TRX1 => dADP + H2O + TRX1 disulphide | cytoplasm | 1.17.4.1 | RNR1 or RNR3 or RNR2 | -
nucleoside diphosphate kinase | ATP + dADP => ADP + dATP | cytoplasm | 2.7.4.6 | YNK1 | -
ribonucleotide reductase | ADP + TRX1 => dADP + H2O + TRX1 disulphide | nucleus | 1.17.4.1 | RNR1 or RNR3 or RNR2 | -
ribonucleotide reductase | CDP + TRX1 => dCDP + H2O + TRX1 disulphide | nucleus | 1.17.4.1 | RNR1 or RNR3 or RNR2 | -
ribonucleotide reductase | GDP + TRX1 => dGDP + H2O + TRX1 disulphide | cytoplasm | 1.17.4.1 | RNR1 or RNR3 or RNR2 | -
nucleoside diphosphate kinase | ATP + dGDP => ADP + dGTP | cytoplasm | 2.7.4.6 | YNK1 | -
ribonucleotide reductase | GDP + TRX1 => dGDP + H2O + TRX1 disulphide | nucleus | 1.17.4.1 | RNR1 or RNR3 or RNR2 | -
UMP kinase | ATP + UMP => ADP + UDP | nucleus | 2.7.4.14 | URA6 | -
uridylate kinase (dUMP) | ATP + dUMP => ADP + dUDP | nucleus | 2.7.4.14 | URA6 | -
nucleoside diphosphatase | H2O + IDP => H+ + IMP + phosphate | cytoplasm | 3.6.1.5 | YND1 | -
nucleoside diphosphate kinase | ATP + IDP => ADP + ITP | cytoplasm | 2.7.4.6 | YNK1 | -
nucleoside triphosphatase | H2O + ITP => H+ + IDP + phosphate | cytoplasm | 3.6.1.5 | YND1 | -

Genes: URA2, YND1, CPA2, CPA1, URA7, URA8, CDD1, URK1, FCY1, DCD1, URA4, CDC8, HAM1, URA1, YMR226C, YNK1, FUN12, DNM1, URA5, URA10, URA3, URH1, MEU1, PNP1, RNR1, RNR3, RNR2, CDC21, URA6, FUR1, DAS2